Pathway: Tyrosine metabolism - Tauraco erythrolophus (red-crested turaco)
KEGG pathway teo00350
Organism: Tauraco erythrolophus (red-crested turaco) (Eukaryotes > Animals > Birds > other Neoaves)
Genes are placed on KEGG's reference pathway by orthology. The organism may not use every step.
Only part of this genome's gene assignments is listed here.
Class: Metabolism > Amino acid metabolism

## Tyrosine degradation, tyrosine => homogentisate (module M00044, complete in this genome)
1) L-Tyrosine => 3-(4-Hydroxyphenyl)pyruvate. L-Tyrosine + 2-Oxoglutarate <=> 3-(4-Hydroxyphenyl)pyruvate + L-Glutamate (R00734, EC 2.6.1.1, 2.6.1.5). Catalysed by tyrosine aminotransferase: TAT (104374159); aspartate aminotransferase, cytoplasmic: GOT1 (104379875); aspartate aminotransferase, mitochondrial: GOT2 (104370410). Alternatively: L-Tyrosine + H2O + Oxygen <=> 3-(4-Hydroxyphenyl)pyruvate + Ammonia + Hydrogen peroxide (R00729, EC 1.4.3.2). Catalysed by L-amino-acid oxidase: IL4I1 (104380267).
2) 3-(4-Hydroxyphenyl)pyruvate => Homogentisate. 3-(4-Hydroxyphenyl)pyruvate + Oxygen <=> Homogentisate + CO2 (R02521, EC 1.13.11.27). Catalysed by 4-hydroxyphenylpyruvate dioxygenase: HPD (104380421).
3) Homogentisate => 4-Maleylacetoacetate. Homogentisate + Oxygen <=> 4-Maleylacetoacetate (R02519, EC 1.13.11.5). Catalysed by homogentisate 1,2-dioxygenase: HGD (104376909).
4) 4-Maleylacetoacetate <=> 4-Fumarylacetoacetate (R03181, EC 5.2.1.2). Catalysed by maleylacetoacetate isomerase: GSTZ1 (104370670).
5) 4-Fumarylacetoacetate => Acetoacetate + Fumarate. Acetoacetate + Fumarate <=> 4-Fumarylacetoacetate + H2O (R01364, EC 3.7.1.2). Catalysed by fumarylacetoacetase: FAH (104383347).

## Thyroid hormone biosynthesis, tyrosine => triiodothyronine/thyroxine (module M00043, complete in this genome)
1) L-Tyrosine => 3-Iodo-L-tyrosine. Hydroiodic acid + 3-Iodo-L-tyrosine <=> Iodine + L-Tyrosine (R03539, EC 1.11.1.8). Catalysed by thyroid peroxidase: TPO (104380949).
2) 3-Iodo-L-tyrosine => 3,5-Diiodo-L-tyrosine. Hydroiodic acid + 3,5-Diiodo-L-tyrosine <=> 3-Iodo-L-tyrosine + Iodine (R03973, EC 1.11.1.8). Catalysed by thyroid peroxidase: TPO.
3) 3,5-Diiodo-L-tyrosine => Triiodothyronine. 3-Iodo-L-tyrosine + 3,5-Diiodo-L-tyrosine + Hydrogen peroxide <=> Triiodothyronine + Dehydroalanine + 2 H2O (R03953, EC 1.11.1.8). Catalysed by thyroid peroxidase: TPO.
4) From the product of step 2: 3,5-Diiodo-L-tyrosine => Thyroxine. 2 3,5-Diiodo-L-tyrosine + Hydrogen peroxide <=> Thyroxine + Dehydroalanine + 2 H2O (R03208, EC 1.11.1.8). Catalysed by thyroid peroxidase: TPO.

## Catecholamine biosynthesis, tyrosine => dopamine => noradrenaline => adrenaline (module M00042, partly present)
1) L-Tyrosine => 3,4-Dihydroxy-L-phenylalanine. L-Tyrosine + Oxygen <=> 3,4-Dihydroxy-L-phenylalanine + H2O (R00731, EC 1.14.18.1). Catalysed by tyrosinase: TYR (104370913). Alternatively: Tetrahydrobiopterin + L-Tyrosine + Oxygen <=> 3,4-Dihydroxy-L-phenylalanine + Dihydrobiopterin + H2O (R01815, EC 1.14.16.2). Catalysed by tyrosine 3-monooxygenase: TH (104379610), 104383676.
2) 3,4-Dihydroxy-L-phenylalanine => Dopamine. 3,4-Dihydroxy-L-phenylalanine <=> Dopamine + CO2 (R02080, EC 4.1.1.28). Catalysed by aromatic-L-amino-acid/L-tryptophan decarboxylase: DDC (104381490).
3) Dopamine => L-Noradrenaline. Dopamine + 2 Ascorbate + Oxygen <=> L-Noradrenaline + 2 Monodehydroascorbate + H2O (R02535, EC 1.14.17.1). Catalysed by dopamine beta-monooxygenase: DBH (104375628).
4) L-Noradrenaline => L-Adrenaline. Reaction R02533.

## Further reactions
* 3,4-Dihydroxyphenylacetaldehyde => 3,4-Dihydroxyphenylacetate. 3,4-Dihydroxyphenylacetaldehyde + NAD+ + H2O <=> 3,4-Dihydroxyphenylacetate + NADH + H+ (R03300, EC 1.2.1.5). Catalysed by aldehyde dehydrogenase (NAD(P)+): 104382267, 104382268.
* 3,4-Dihydroxyphenylacetate => Homovanillate. S-Adenosyl-L-methionine + 3,4-Dihydroxyphenylacetate <=> S-Adenosyl-L-homocysteine + Homovanillate (R03304, EC 2.1.1.6). Catalysed by catechol O-methyltransferase: COMT (104372967).
* 3,4-Dihydroxyphenylacetaldehyde => 3,4-Dihydroxyphenylacetate. 3,4-Dihydroxyphenylacetaldehyde + NADP+ + H2O <=> 3,4-Dihydroxyphenylacetate + NADPH + H+ (R03302, EC 1.2.1.5). Catalysed by aldehyde dehydrogenase (NAD(P)+): 104382267, 104382268.
* L-Dopachrome <=> 5,6-Dihydroxyindole-2-carboxylate (R03673, EC 5.3.3.12). Catalysed by dopachrome tautomerase: DCT (104377861).
* 5,6-Dihydroxyindole-2-carboxylate => 5,6-Indolequinone-2-carboxylic acid. 2 5,6-Dihydroxyindole-2-carboxylate + Oxygen <=> 2 5,6-Indolequinone-2-carboxylic acid + 2 H2O (R08965, EC 1.14.18.-). Catalysed by tyrosinase-related protein 1: TYRP1 (104370644).
* 5,6-Dihydroxyindole => Indole-5,6-quinone. 2 5,6-Dihydroxyindole + Oxygen <=> 2 Indole-5,6-quinone + 2 H2O (R04884, EC 1.14.18.1). Catalysed by tyrosinase: TYR.
* L-Tyrosine => Tyramine. L-Tyrosine <=> Tyramine + CO2 (R00736, EC 4.1.1.28). Catalysed by aromatic-L-amino-acid/L-tryptophan decarboxylase: DDC.
* Tyramine => 4-Hydroxyphenylacetaldehyde. Tyramine + H2O + Oxygen <=> 4-Hydroxyphenylacetaldehyde + Ammonia + Hydrogen peroxide (R02382, EC 1.4.3.21, 1.4.3.4). Catalysed by monoamine oxidase: 104382191, 104382192; primary-amine oxidase: 104381553, 104381554, 104381555.
* 4-Hydroxyphenylacetaldehyde <=> 4-Hydroxyphenylacetate. 4-Hydroxyphenylacetaldehyde + NAD+ + H2O <=> 4-Hydroxyphenylacetate + NADH + H+ (R02695, EC 1.2.1.5). Catalysed by aldehyde dehydrogenase (NAD(P)+): 104382267, 104382268.
* 3-Fumarylpyruvate => Pyruvate + Fumarate. 3-Fumarylpyruvate + H2O <=> Fumarate + Pyruvate (R01085, EC 3.7.1.5). Catalysed by acylpyruvate hydrolase: FAHD1 (104371698).
* Gentisate aldehyde => 2,5-Dihydroxybenzoate. 2,5-Dihydroxybenzoate + Hydrogen peroxide <=> Gentisate aldehyde + Oxygen + H2O (R02657, EC 1.2.3.1). Catalysed by aldehyde oxidase: AOX1 (104376000).
* 4-Hydroxyphenylacetaldehyde <=> 4-Hydroxyphenylacetate. 4-Hydroxyphenylacetaldehyde + NADP+ + H2O <=> 4-Hydroxyphenylacetate + NADPH + H+ (R02697, EC 1.2.1.5). Catalysed by aldehyde dehydrogenase (NAD(P)+): 104382267, 104382268.
* L-Tyrosine => Dopaquinone. 3,4-Dihydroxy-L-phenylalanine + L-Tyrosine + Oxygen <=> Dopaquinone + 3,4-Dihydroxy-L-phenylalanine + H2O (R02078, EC 1.14.18.1). Catalysed by tyrosinase: TYR.
* 3-(4-Hydroxyphenyl)pyruvate <=> 2-Hydroxy-3-(4-hydroxyphenyl)propenoate (R03342, EC 5.3.2.1). Catalysed by phenylpyruvate tautomerase: MIF (104369943).
* Dopamine => 3,4-Dihydroxyphenylacetaldehyde. Dopamine + H2O + Oxygen <=> 3,4-Dihydroxyphenylacetaldehyde + Ammonia + Hydrogen peroxide (R04300, EC 1.4.3.21, 1.4.3.4). Catalysed by monoamine oxidase: 104382191, 104382192; primary-amine oxidase: 104381553, 104381554, 104381555.
* Dopamine => 3-Methoxytyramine. S-Adenosyl-L-methionine + Dopamine <=> S-Adenosyl-L-homocysteine + 3-Methoxytyramine (R04301, EC 2.1.1.6). Catalysed by catechol O-methyltransferase: COMT.
* 3-Methoxytyramine => 3-Methoxy-4-hydroxyphenylacetaldehyde. 3-Methoxytyramine + H2O + Oxygen <=> 3-Methoxy-4-hydroxyphenylacetaldehyde + Hydrogen peroxide + Ammonia (R04890, EC 1.4.3.4). Catalysed by monoamine oxidase: 104382191, 104382192.
* 3-Methoxy-4-hydroxyphenylacetaldehyde => Homovanillate. 3-Methoxy-4-hydroxyphenylacetaldehyde + NAD+ + H2O <=> Homovanillate + NADH + H+ (R04888, EC 1.2.1.5). Catalysed by aldehyde dehydrogenase (NAD(P)+): 104382267, 104382268.
* 3-Methoxy-4-hydroxyphenylacetaldehyde => Homovanillate. 3-Methoxy-4-hydroxyphenylacetaldehyde + NADP+ + H2O <=> Homovanillate + NADPH + H+ (R04889, EC 1.2.1.5). Catalysed by aldehyde dehydrogenase (NAD(P)+): 104382267, 104382268.
* L-Noradrenaline => 3,4-Dihydroxymandelaldehyde. L-Noradrenaline + H2O + Oxygen <=> 3,4-Dihydroxymandelaldehyde + Ammonia + Hydrogen peroxide (R02532, EC 1.4.3.4). Catalysed by monoamine oxidase: 104382191, 104382192.
* 3,4-Dihydroxymandelaldehyde <=> 3,4-Dihydroxymandelate. 3,4-Dihydroxymandelaldehyde + NAD+ + H2O <=> 3,4-Dihydroxymandelate + NADH + H+ (R04882, EC 1.2.1.5). Catalysed by aldehyde dehydrogenase (NAD(P)+): 104382267, 104382268.
* 3,4-Dihydroxymandelate <=> 3-Methoxy-4-hydroxymandelate. S-Adenosyl-L-methionine + 3,4-Dihydroxymandelate <=> S-Adenosyl-L-homocysteine + 3-Methoxy-4-hydroxymandelate (R04887, EC 2.1.1.6). Catalysed by catechol O-methyltransferase: COMT.
* 3,4-Dihydroxymandelaldehyde <=> 3,4-Dihydroxymandelate. 3,4-Dihydroxymandelaldehyde + NADP+ + H2O <=> 3,4-Dihydroxymandelate + NADPH + H+ (R04883, EC 1.2.1.5). Catalysed by aldehyde dehydrogenase (NAD(P)+): 104382267, 104382268.
* L-Noradrenaline => L-Normetanephrine. S-Adenosyl-L-methionine + L-Noradrenaline <=> S-Adenosyl-L-homocysteine + L-Normetanephrine (R02534, EC 2.1.1.6). Catalysed by catechol O-methyltransferase: COMT.
* L-Normetanephrine => 3-Methoxy-4-hydroxyphenylglycolaldehyde. L-Normetanephrine + H2O + Oxygen <=> 3-Methoxy-4-hydroxyphenylglycolaldehyde + Ammonia + Hydrogen peroxide (R04893, EC 1.4.3.4). Catalysed by monoamine oxidase: 104382191, 104382192.
* 3-Methoxy-4-hydroxyphenylglycolaldehyde => 3-Methoxy-4-hydroxymandelate. 3-Methoxy-4-hydroxyphenylglycolaldehyde + NAD+ + H2O <=> 3-Methoxy-4-hydroxymandelate + NADH + H+ (R04891, EC 1.2.1.5). Catalysed by aldehyde dehydrogenase (NAD(P)+): 104382267, 104382268.
* 3-Methoxy-4-hydroxyphenylglycolaldehyde => 3-Methoxy-4-hydroxymandelate. 3-Methoxy-4-hydroxyphenylglycolaldehyde + NADP+ + H2O <=> 3-Methoxy-4-hydroxymandelate + NADPH + H+ (R04892, EC 1.2.1.5). Catalysed by aldehyde dehydrogenase (NAD(P)+): 104382267, 104382268.
* L-Adrenaline => 3,4-Dihydroxymandelaldehyde. L-Adrenaline + H2O + Oxygen <=> 3,4-Dihydroxymandelaldehyde + Methylamine + Hydrogen peroxide (R02919, EC 1.4.3.4). Catalysed by monoamine oxidase: 104382191, 104382192.
* L-Adrenaline => L-Metanephrine. S-Adenosyl-L-methionine + L-Adrenaline <=> S-Adenosyl-L-homocysteine + L-Metanephrine (R02920, EC 2.1.1.6). Catalysed by catechol O-methyltransferase: COMT.
* L-Metanephrine => 3-Methoxy-4-hydroxyphenylglycolaldehyde. L-Metanephrine + H2O + Oxygen <=> 3-Methoxy-4-hydroxyphenylglycolaldehyde + Hydrogen peroxide + Methylamine (R04894, EC 1.4.3.4). Catalysed by monoamine oxidase: 104382191, 104382192.
* 3,4-Dihydroxyphenylethyleneglycol <=> 3,4-Dihydroxymandelaldehyde. 3,4-Dihydroxyphenylethyleneglycol + NAD+ <=> 3,4-Dihydroxymandelaldehyde + NADH + H+ (R04880, EC 1.1.1.1). Catalysed by S-(hydroxymethyl)glutathione dehydrogenase / alcohol dehydrogenase: ADH5 (104382488); alcohol dehydrogenase 1/7: 104370753, 104378560, 104383910.
* 3,4-Dihydroxyphenylethyleneglycol => 3-Methoxy-4-hydroxyphenylethyleneglycol. S-Adenosyl-L-methionine + 3,4-Dihydroxyphenylethyleneglycol <=> S-Adenosyl-L-homocysteine + 3-Methoxy-4-hydroxyphenylethyleneglycol (R04881, EC 2.1.1.6). Catalysed by catechol O-methyltransferase: COMT.

## Modules complete in this genome
* Thyroid hormone biosynthesis, tyrosine => triiodothyronine/thyroxine (M00043)
* Tyrosine degradation, tyrosine => homogentisate (M00044)
